Organism: Dianthus caryophyllus
Source: PlantRegMap (part 2 of 2)
Method: promoter scan with the factor's binding motif, no further support

Genes with the motif in their promoter, continued:
Dca37769, Dca37795, Dca37800, Dca3781, Dca37818, Dca37843, Dca37847, Dca37874, Dca37887, Dca37889, Dca37907, Dca37921, Dca37930, Dca37935, Dca37959, Dca37969, Dca37985, Dca38000, Dca38001, Dca38010, Dca38041, Dca38065, Dca38072, Dca38077, Dca38088,
Dca38161, Dca38164, Dca38167, Dca38175, Dca38180, Dca382, Dca38239, Dca38244, Dca38245, Dca38257, Dca38267, Dca38273, Dca38294, Dca38323, Dca3836, Dca38406, Dca38440, Dca38450, Dca38472, Dca38474, Dca38495, Dca38514, Dca3852, Dca38563, Dca38588,
Dca3861, Dca3864, Dca38643, Dca38649, Dca38671, Dca38690, Dca38692, Dca38738, Dca38744, Dca38760, Dca38761, Dca38768, Dca38774, Dca38789, Dca388, Dca38818, Dca38849, Dca38862, Dca38878, Dca38908, Dca38917, Dca38918, Dca38921, Dca38924, Dca3894,
Dca38941, Dca38944, Dca38954, Dca38964, Dca38966, Dca3897, Dca38976, Dca3899, Dca39008, Dca39014, Dca39025, Dca3903, Dca39033, Dca39058, Dca39116, Dca39154, Dca39161, Dca39186, Dca39192, Dca39194, Dca39202, Dca39227, Dca39229, Dca39244, Dca39257,
Dca39273, Dca39285, Dca39310, Dca39351, Dca39357, Dca3939, Dca39434, Dca39435, Dca39464, Dca39483, Dca39494, Dca39542, Dca39556, Dca39558, Dca39593, Dca39596, Dca39603, Dca39626, Dca39650, Dca39652, Dca39668, Dca39669, Dca39674, Dca39718, Dca39782,
Dca39804, Dca39841, Dca39852, Dca39871, Dca39887, Dca39888, Dca39966, Dca39978, Dca39992, Dca40002, Dca40013, Dca40025, Dca40026, Dca40028, Dca40082, Dca4012, Dca40121, Dca40129, Dca4014, Dca40141, Dca40146, Dca4021, Dca40220, Dca40225, Dca40232,
Dca40239, Dca40246, Dca40315, Dca40321, Dca40322, Dca40346, Dca40356, Dca40377, Dca4038, Dca40384, Dca40398, Dca4040, Dca40400, Dca40403, Dca40434, Dca40444, Dca40455, Dca40479, Dca40480, Dca40488, Dca40510, Dca40515, Dca40582, Dca40593, Dca40625,
Dca40670, Dca40674, Dca40681, Dca40690, Dca40703, Dca40728, Dca4076, Dca40769, Dca40770, Dca40785, Dca40793, Dca40805, Dca40830, Dca4086, Dca40874, Dca40880, Dca40882, Dca40942, Dca40950, Dca40958, Dca40999, Dca4101, Dca41016, Dca41054, Dca41068,
Dca41071, Dca4108, Dca41092, Dca41094, Dca41129, Dca41133, Dca41183, Dca41196, Dca41244, Dca41257, Dca41258, Dca41283, Dca41292, Dca41325, Dca41335, Dca41372, Dca41380, Dca41411, Dca41415, Dca41421, Dca41431, Dca41453, Dca41475, Dca415, Dca4151,
Dca41518, Dca41537, Dca41572, Dca41579, Dca41598, Dca41604, Dca41605, Dca41606, Dca41623, Dca41643, Dca41740, Dca41772, Dca41830, Dca41879, Dca41906, Dca41933, Dca41936, Dca41952, Dca41957, Dca41961, Dca41963, Dca4197, Dca41972, Dca42000, Dca42007,
Dca42014, Dca42019, Dca42058, Dca42090, Dca42111, Dca42112, Dca42116, Dca4212, Dca42127, Dca42134, Dca42135, Dca42145, Dca42151, Dca42156, Dca42162, Dca42177, Dca42218, Dca42219, Dca42271, Dca42277, Dca42304, Dca42305, Dca42312, Dca4233, Dca42375,
Dca42394, Dca42420, Dca42463, Dca425, Dca42502, Dca42526, Dca42546, Dca42552, Dca42557, Dca4258, Dca42582, Dca42613, Dca42619, Dca42632, Dca42634, Dca42638, Dca42672, Dca42683, Dca42708, Dca42756, Dca42760, Dca42765, Dca42769, Dca4282, Dca42852,
Dca42861, Dca42867, Dca42892, Dca42912, Dca42945, Dca4296, Dca42961, Dca42965, Dca4297, Dca42991, Dca42995, Dca42998, Dca42999, Dca4300, Dca43018, Dca4303, Dca43033, Dca43054, Dca43063, Dca43065, Dca43073, Dca43104, Dca43143, Dca43145, Dca4315,
Dca4316, Dca43174, Dca43215, Dca43228, Dca43281, Dca4329, Dca43303, Dca43306, Dca43317, Dca43380, Dca43387, Dca43409, Dca43432, Dca43435, Dca43437, Dca43456, Dca43459, Dca43489, Dca43514, Dca4352, Dca4354, Dca43557, Dca43573, Dca43574, Dca43577,
Dca43589, Dca43590, Dca43595, Dca43599, Dca4360, Dca43639, Dca43642, Dca43667, Dca43691, Dca43712, Dca4374, Dca43753, Dca43762, Dca43768, Dca4377, Dca43806, Dca43824, Dca43832, Dca43876, Dca43892, Dca43906, Dca43919, Dca4397, Dca43987, Dca44032,
Dca44033, Dca44040, Dca4405, Dca44071, Dca44092, Dca44108, Dca44157, Dca44164, Dca44171, Dca44172, Dca44173, Dca44176, Dca44211, Dca44214, Dca44248, Dca44249, Dca44259, Dca44277, Dca44285, Dca44292, Dca44314, Dca4432, Dca44343, Dca44344, Dca44359,
Dca44369, Dca44379, Dca44428, Dca44433, Dca4444, Dca44452, Dca44467, Dca44470, Dca44478, Dca44486, Dca44491, Dca44539, Dca44554, Dca44558, Dca44562, Dca44589, Dca44628, Dca44633, Dca44645, Dca44647, Dca44672, Dca44684, Dca447, Dca44715, Dca44743,
Dca44745, Dca44747, Dca44755, Dca44779, Dca44797, Dca44803, Dca44811, Dca44838, Dca44841, Dca44843, Dca44852, Dca44860, Dca44873, Dca44899, Dca44902, Dca44903, Dca44904, Dca44906, Dca44908, Dca44911, Dca44917, Dca44936, Dca44951, Dca44959, Dca44966,
Dca44991, Dca44992, Dca45002, Dca45010, Dca4503, Dca45033, Dca45067, Dca45072, Dca45073, Dca45110, Dca45126, Dca4515, Dca4517, Dca4519, Dca45195, Dca45205, Dca45246, Dca45251, Dca45258, Dca45308, Dca45334, Dca45340, Dca45351, Dca45433, Dca45434,
Dca45447, Dca45509, Dca45534, Dca45548, Dca45558, Dca45578, Dca45596, Dca456, Dca45650, Dca45657, Dca45724, Dca45725, Dca45737, Dca45759, Dca45767, Dca45775, Dca45788, Dca45790, Dca45796, Dca45813, Dca45818, Dca45840, Dca4587, Dca45896, Dca45915,
Dca45920, Dca45923, Dca45935, Dca45970, Dca45980, Dca46, Dca46040, Dca46055, Dca46060, Dca46064, Dca46078, Dca46079, Dca4608, Dca461, Dca46125, Dca46136, Dca46168, Dca46185, Dca46195, Dca46199, Dca46201, Dca46203, Dca46207, Dca46215, Dca46223,
Dca46231, Dca46246, Dca46254, Dca46329, Dca46347, Dca4635, Dca46363, Dca46378, Dca46403, Dca46423, Dca46425, Dca46436, Dca46444, Dca46463, Dca46465, Dca46475, Dca46484, Dca46485, Dca4649, Dca46490, Dca46496, Dca46499, Dca46514, Dca46523, Dca46524,
Dca46548, Dca46568, Dca46584, Dca46602, Dca46611, Dca46612, Dca46657, Dca46659, Dca46672, Dca46701, Dca46722, Dca46726, Dca46739, Dca46800, Dca46811, Dca46813, Dca4684, Dca46860, Dca46877, Dca46927, Dca46968, Dca46970, Dca46982, Dca46989, Dca46997,
Dca46999, Dca47001, Dca47002, Dca47018, Dca47021, Dca47025, Dca47047, Dca4709, Dca47093, Dca4710, Dca4712, Dca47122, Dca47125, Dca47129, Dca47146, Dca47150, Dca47163, Dca47168, Dca47202, Dca47244, Dca47245, Dca47273, Dca473, Dca47343, Dca47344,
Dca47345, Dca47379, Dca47389, Dca47406, Dca47459, Dca47462, Dca4748, Dca47491, Dca47497, Dca47501, Dca47510, Dca47540, Dca47550, Dca47555, Dca4756, Dca47560, Dca47561, Dca47595, Dca47596, Dca4761, Dca47623, Dca47648, Dca47650, Dca47654, Dca47660,
Dca47677, Dca47678, Dca4768, Dca47699, Dca47737, Dca47738, Dca47745, Dca47780, Dca47819, Dca47821, Dca47829, Dca47862, Dca47878, Dca47901, Dca47910, Dca47955, Dca47982, Dca47986, Dca47991, Dca48009, Dca48022, Dca48040, Dca4808, Dca48098, Dca48105,
Dca48106, Dca48153, Dca48154, Dca48158, Dca48190, Dca48195, Dca48196, Dca48230, Dca48246, Dca48249, Dca48258, Dca48260, Dca48273, Dca48293, Dca48295, Dca48319, Dca48330, Dca4836, Dca48367, Dca4837, Dca4838, Dca48384, Dca48395, Dca48400, Dca48431,
Dca4844, Dca48447, Dca48449, Dca48495, Dca48508, Dca48530, Dca48554, Dca48581, Dca48587, Dca4859, Dca48619, Dca48620, Dca48621, Dca48642, Dca48661, Dca48666, Dca48685, Dca48693, Dca4872, Dca48743, Dca48750, Dca48759, Dca48760, Dca4877, Dca48772,
Dca48882, Dca48889, Dca48905, Dca48908, Dca4891, Dca48910, Dca48916, Dca4892, Dca48920, Dca48922, Dca48928, Dca48935, Dca48949, Dca48965, Dca48969, Dca48980, Dca48981, Dca49002, Dca49005, Dca49026, Dca49058, Dca49071, Dca49083, Dca49085, Dca49100,
Dca49104, Dca49105, Dca49158, Dca49199, Dca492, Dca49204, Dca49213, Dca49215, Dca49217, Dca49239, Dca49259, Dca49264, Dca49271, Dca49275, Dca49276, Dca49288, Dca49294, Dca49321, Dca49376, Dca49391, Dca49408, Dca4941, Dca49413, Dca4944, Dca49446,
Dca49454, Dca49464, Dca49470, Dca49479, Dca49510, Dca49514, Dca49517, Dca49539, Dca49543, Dca49545, Dca49546, Dca49547, Dca49561, Dca49566, Dca4957, Dca49589, Dca4960, Dca49608, Dca49614, Dca4962, Dca49628, Dca49677, Dca49692, Dca49712, Dca49745,
Dca49747, Dca4976, Dca4978, Dca49786, Dca49812, Dca49834, Dca49846, Dca49851, Dca49870, Dca49872, Dca49908, Dca49925, Dca49965, Dca49968, Dca49970, Dca50012, Dca50022, Dca50024, Dca50031, Dca50064, Dca50083, Dca50120, Dca50161, Dca50172, Dca50201,
Dca50222, Dca50232, Dca50295, Dca50299, Dca50328, Dca50345, Dca50363, Dca50380, Dca50423, Dca50433, Dca50436, Dca50437, Dca50474, Dca50541, Dca50571, Dca50589, Dca50603, Dca50637, Dca50641, Dca50680, Dca5069, Dca50690, Dca5070, Dca50716, Dca50721,
Dca50729, Dca50779, Dca50801, Dca50807, Dca50827, Dca50832, Dca50836, Dca50852, Dca50857, Dca50864, Dca50867, Dca50888, Dca50894, Dca50896, Dca50911, Dca50924, Dca50935, Dca50947, Dca50948, Dca50957, Dca50972, Dca50990, Dca51, Dca51027, Dca51056,
Dca51060, Dca51071, Dca5108, Dca51116, Dca51144, Dca5115, Dca51153, Dca51190, Dca51197, Dca51248, Dca51253, Dca51258, Dca51289, Dca51302, Dca51318, Dca51322, Dca51333, Dca51340, Dca51379, Dca51383, Dca51387, Dca51406, Dca51422, Dca51437, Dca51457,
Dca51461, Dca51468, Dca51470, Dca51500, Dca51503, Dca51505, Dca51520, Dca51529, Dca51555, Dca51569, Dca5157, Dca516, Dca5161, Dca51615, Dca5166, Dca51675, Dca51680, Dca51691, Dca51698, Dca517, Dca51705, Dca51712, Dca51717, Dca51726, Dca51735,
Dca51737, Dca51741, Dca51758, Dca51776, Dca51787, Dca51790, Dca51827, Dca51832, Dca51837, Dca51851, Dca51871, Dca51883, Dca51943, Dca5196, Dca51971, Dca51972, Dca51979, Dca51982, Dca51986, Dca5199, Dca5200, Dca52008, Dca52013, Dca5202, Dca52025,
Dca52034, Dca52039, Dca52057, Dca52071, Dca52099, Dca52102, Dca52115, Dca52146, Dca52171, Dca52172, Dca52173, Dca52217, Dca52227, Dca52254, Dca52280, Dca5230, Dca52306, Dca52308, Dca52376, Dca52378, Dca52381, Dca52401, Dca52412, Dca52419, Dca52463,
Dca52488, Dca52515, Dca52524, Dca5255, Dca52556, Dca52558, Dca52579, Dca5258, Dca52587, Dca52594, Dca52613, Dca5262, Dca52653, Dca52654, Dca5266, Dca52691, Dca52734, Dca52764, Dca52796, Dca52811, Dca5282, Dca52833, Dca52846, Dca52878, Dca52886,
Dca52898, Dca52900, Dca52903, Dca52931, Dca52944, Dca52954, Dca53008, Dca5301, Dca53018, Dca53057, Dca53062, Dca53070, Dca53081, Dca531, Dca53103, Dca5311, Dca53110, Dca53122, Dca53164, Dca53187, Dca53202, Dca53221, Dca53228, Dca53259, Dca53261,
Dca53265, Dca53314, Dca53323, Dca5336, Dca53374, Dca53392, Dca53415, Dca53416, Dca53429, Dca53441, Dca53452, Dca53474, Dca53483, Dca53495, Dca5350, Dca53502, Dca53526, Dca53550, Dca53590, Dca53599, Dca53603, Dca53614, Dca53617, Dca53618, Dca53627,
Dca53635, Dca53636, Dca53655, Dca53671, Dca53686, Dca53699, Dca5370, Dca53700, Dca53728, Dca53731, Dca53732, Dca53760, Dca5380, Dca53807, Dca53840, Dca53881, Dca53882, Dca53893, Dca53897, Dca53919, Dca53950, Dca53951, Dca53986, Dca54015, Dca54068,
Dca54074, Dca54076, Dca54081, Dca54082, Dca54083, Dca54092, Dca54094, Dca54097, Dca5410, Dca5411, Dca54123, Dca54131, Dca54132, Dca54141, Dca54147, Dca54150, Dca54153, Dca54209, Dca54216, Dca54218, Dca54232, Dca54233, Dca54248, Dca54254, Dca54258,
Dca54274, Dca54283, Dca54342, Dca54344, Dca54354, Dca54360, Dca54392, Dca54418, Dca54428, Dca54446, Dca54451, Dca54502, Dca54503, Dca54510, Dca54525, Dca54532, Dca5455, Dca54579, Dca5458, Dca54580, Dca54584, Dca54592, Dca54614, Dca5462, Dca54632,
Dca54637, Dca54642, Dca54643, Dca54655, Dca54669, Dca54681, Dca54683, Dca54703, Dca54724, Dca54753, Dca54767, Dca54774, Dca54778, Dca54786, Dca54832, Dca54853, Dca54857, Dca54872, Dca54887, Dca54899, Dca54910, Dca54919, Dca54958, Dca54986, Dca55,
Dca55001, Dca55020, Dca55038, Dca55060, Dca55080, Dca55088, Dca55104, Dca55118, Dca55127, Dca55135, Dca55147, Dca55173, Dca55199, Dca55201, Dca55214, Dca55219, Dca55223, Dca55224, Dca55236, Dca55243, Dca55245, Dca55274, Dca55325, Dca55331, Dca55342,
Dca55343, Dca55383, Dca55394, Dca55427, Dca5543, Dca55439, Dca55441, Dca55473, Dca55500, Dca55510, Dca5552, Dca55525, Dca55537, Dca55555, Dca55558, Dca55572, Dca55578, Dca55585, Dca55591, Dca55592, Dca55594, Dca55601, Dca55604, Dca55673, Dca55680,
Dca55690, Dca55710, Dca55731, Dca55748, Dca55758, Dca55763, Dca55778, Dca55781, Dca55785, Dca55786, Dca55813, Dca55821, Dca55846, Dca55849, Dca5587, Dca55876, Dca55907, Dca55910, Dca55911, Dca55919, Dca55932, Dca55960, Dca55966, Dca5600, Dca56007,
Dca5601, Dca56030, Dca5604, Dca56056, Dca56075, Dca56097, Dca56137, Dca56141, Dca56144, Dca5616, Dca56172, Dca56217, Dca56218, Dca56219, Dca5623, Dca5624, Dca56254, Dca5628, Dca56286, Dca5629, Dca56327, Dca56334, Dca5635, Dca56369, Dca56437,
Dca5647, Dca56482, Dca56486, Dca56490, Dca56493, Dca56504, Dca56528, Dca56549, Dca56558, Dca56577, Dca56596, Dca56617, Dca56620, Dca5663, Dca56634, Dca56643, Dca56652, Dca56666, Dca56707, Dca56710, Dca56713, Dca56722, Dca56743, Dca56750, Dca56764,
Dca56819, Dca56826, Dca56848, Dca56873, Dca56898, Dca56906, Dca56907, Dca56941, Dca56956, Dca56959, Dca56996, Dca57063, Dca57089, Dca57116, Dca57125, Dca57178, Dca57200, Dca57202, Dca57207, Dca57214, Dca57216, Dca57219, Dca57227, Dca57256, Dca57276,
Dca57283, Dca57347, Dca57374, Dca57417, Dca57420, Dca57464, Dca5747, Dca5748, Dca57501, Dca57502, Dca57512, Dca57516, Dca57559, Dca57608, Dca57637, Dca57639, Dca57682, Dca57685, Dca57700, Dca57705, Dca57748, Dca57798, Dca57806, Dca5784, Dca57872,
Dca57877, Dca57878, Dca5791, Dca57916, Dca57921, Dca57937, Dca57940, Dca58004, Dca58043, Dca58086, Dca5809, Dca58094, Dca5813, Dca58240, Dca58243, Dca58256, Dca58269, Dca58271, Dca58272, Dca58279, Dca58328, Dca58331, Dca58391, Dca58399, Dca58408,
Dca58429, Dca58440, Dca58445, Dca5846, Dca58471, Dca58511, Dca58534, Dca58537, Dca58556, Dca58578, Dca58580, Dca58583, Dca58590, Dca58603, Dca5861, Dca5862, Dca58621, Dca58649, Dca5865, Dca58654, Dca58662, Dca58671, Dca58675, Dca58677, Dca58698,
Dca58701, Dca58719, Dca58729, Dca58737, Dca5877, Dca58772, Dca5878, Dca58781, Dca58800, Dca58801, Dca58805, Dca58825, Dca58844, Dca58852, Dca58855, Dca58878, Dca58883, Dca58887, Dca58891, Dca58912, Dca58922, Dca58981, Dca58989, Dca59020, Dca59038,
Dca59039, Dca59096, Dca59099, Dca59105, Dca59111, Dca59131, Dca59140, Dca59147, Dca59153, Dca59154, Dca59155, Dca5918, Dca59186, Dca59196, Dca59203, Dca59204, Dca59209, Dca59210, Dca59231, Dca59245, Dca59251, Dca59254, Dca59257, Dca59266, Dca59292,
Dca59301, Dca59312, Dca5936, Dca59372, Dca5938, Dca59381, Dca59399, Dca59400, Dca59405, Dca59418, Dca59483, Dca59486, Dca59492, Dca59514, Dca59530, Dca59615, Dca5962, Dca59640, Dca5968, Dca59735, Dca59744, Dca59836, Dca59852, Dca59871, Dca59881,
Dca59891, Dca59895, Dca59906, Dca59910, Dca59914, Dca59925, Dca59937, Dca59956, Dca59969, Dca59986, Dca60014, Dca60024, Dca60025, Dca60027, Dca60033, Dca60051, Dca60054, Dca60079, Dca60095, Dca60096, Dca60102, Dca60105, Dca60124, Dca60131, Dca60136,
Dca60150, Dca60155, Dca60163, Dca60169, Dca60187, Dca60202, Dca60207, Dca60208, Dca60210, Dca60217, Dca60244, Dca60245, Dca60277, Dca60288, Dca60360, Dca60385, Dca60415, Dca60420, Dca60431, Dca60433, Dca60436, Dca60439, Dca60449, Dca60455, Dca60475,
Dca60476, Dca60509, Dca60533, Dca60569, Dca60577, Dca60602, Dca60603, Dca60628, Dca60638, Dca6069, Dca60696, Dca60713, Dca60723, Dca60742, Dca60755, Dca60799, Dca60818, Dca60832, Dca60847, Dca60852, Dca6087, Dca60910, Dca60963, Dca61, Dca61022,
Dca61039, Dca61040, Dca6107, Dca61075, Dca61092, Dca61110, Dca61143, Dca61146, Dca6116, Dca61163, Dca61175, Dca61184, Dca6119, Dca61211, Dca61228, Dca61251, Dca61263, Dca61266, Dca61267, Dca61268, Dca6127, Dca61274, Dca61324, Dca61338, Dca61345,
Dca61362, Dca61363, Dca61452, Dca61467, Dca61480, Dca61489, Dca61491, Dca61500, Dca61507, Dca61525, Dca61526, Dca61527, Dca61532, Dca61551, Dca61565, Dca61571, Dca61577, Dca61578, Dca61584, Dca61594, Dca61595, Dca61598, Dca61604, Dca61606, Dca61623,
Dca61634, Dca61638, Dca61643, Dca61678, Dca61688, Dca61709, Dca61716, Dca6172, Dca61743, Dca61751, Dca61753, Dca61797, Dca61812, Dca61906, Dca6191, Dca6194, Dca61949, Dca61953, Dca61957, Dca6196, Dca61963, Dca61982, Dca61997, Dca62012, Dca62019,
Dca62040, Dca62053, Dca62057, Dca6206, Dca62061, Dca62079, Dca62087, Dca6209, Dca62090, Dca62092, Dca62108, Dca62136, Dca62140, Dca62141, Dca62143, Dca62153, Dca62154, Dca62158, Dca62160, Dca62187, Dca62213, Dca62254, Dca62255, Dca62262, Dca62269,
Dca62284, Dca62285, Dca62300, Dca62354, Dca62382, Dca6239, Dca62407, Dca62423, Dca62435, Dca62438, Dca62489, Dca62529, Dca62543, Dca62568, Dca6261, Dca6271, Dca6278, Dca6280, Dca6324, Dca6325, Dca633, Dca6341, Dca636, Dca6365, Dca639,
Dca6390, Dca6427, Dca6430, Dca6482, Dca6497, Dca65, Dca6500, Dca654, Dca6547, Dca6548, Dca6595, Dca6612, Dca665, Dca6650, Dca6653, Dca666, Dca6669, Dca6682, Dca6712, Dca6746, Dca6790, Dca6793, Dca6803, Dca6813, Dca6856,
Dca6893, Dca690, Dca6907, Dca6927, Dca6960, Dca6982, Dca699, Dca7, Dca7012, Dca7030, Dca7050, Dca7066, Dca7067, Dca7077, Dca7079, Dca7081, Dca7102, Dca7145, Dca7158, Dca7161, Dca7180, Dca7189, Dca7224, Dca7225, Dca7283,
Dca730, Dca7306, Dca7315, Dca7342, Dca7344, Dca7378, Dca7385, Dca7396, Dca7402, Dca7416, Dca7449, Dca7479, Dca7508, Dca7515, Dca7519, Dca7522, Dca7548, Dca7561, Dca7576, Dca7612, Dca7626, Dca7631, Dca7632, Dca7649, Dca7695,
Dca7701, Dca7728, Dca7744, Dca7749, Dca7750, Dca7774, Dca7790, Dca7791, Dca7799, Dca7815, Dca784, Dca7849, Dca786, Dca787, Dca7887, Dca7900, Dca7947, Dca7948, Dca799, Dca7998, Dca8004, Dca8011, Dca8031, Dca805, Dca8069,
Dca8093, Dca81, Dca8114, Dca8133, Dca816, Dca8167, Dca817, Dca8176, Dca8181, Dca819, Dca822, Dca828, Dca8304, Dca8313, Dca8314, Dca8345, Dca8355, Dca8385, Dca8390, Dca8394, Dca840, Dca8448, Dca8450, Dca8542, Dca8545,
Dca857, Dca8575, Dca8583, Dca860, Dca8610, Dca8611, Dca8615, Dca8642, Dca8666, Dca8679, Dca8687, Dca8692, Dca8696, Dca8738, Dca8776, Dca8793, Dca8825, Dca8829, Dca883, Dca8831, Dca8849, Dca885, Dca8853, Dca8864, Dca8870,
Dca8884, Dca8886, Dca8896, Dca8909, Dca894, Dca8947, Dca8952, Dca8957, Dca8959, Dca8999, Dca900, Dca9059, Dca9070, Dca9082, Dca91, Dca9130, Dca9132, Dca9133, Dca9162, Dca9204, Dca9205, Dca9230, Dca9237, Dca9243, Dca9263,
Dca9293, Dca9302, Dca9306, Dca9309, Dca9311, Dca9326, Dca9339, Dca9367, Dca9374, Dca9376, Dca9406, Dca9459, Dca9465, Dca9532, Dca9539, Dca9548, Dca9551, Dca9562, Dca9578, Dca959, Dca9612, Dca9622, Dca9629, Dca9638, Dca9640,
Dca9644, Dca9657, Dca9667, Dca9690, Dca9720, Dca973, Dca9774, Dca9775, Dca9786, Dca9794, Dca9798, Dca9841, Dca9849, Dca9855, Dca9863, Dca9884, Dca9919, Dca9921

Regulon: Dca20773 targets
